Acetyl-CoA biosynthesis in Rhodoplanes elegans

Class: Metabolic intermediate biosynthesis. Proteins placed by automatic annotation (unreviewed entries).

Sub-pathway: acetyl-CoA from acetate
Step 1 of 2: acetate kinase (EC 2.7.2.1). Genes: ackA (CH338_25130, A0A327K9B5)
  acetate + ATP = acetyl phosphate + ADP [RHEA:11352]
